Pathway: Folate biosynthesis - Cytobacillus pseudoceanisediminis
KEGG pathway cpss00790
Organism: Cytobacillus pseudoceanisediminis (Prokaryotes > Bacteria > Bacilli > Cytobacillus)
Derived from the reference map by orthology, which does not show that the pathway is active here.
Only part of this genome's gene assignments is listed here.
Class: Metabolism > Metabolism of cofactors and vitamins

[PreQ1 biosynthesis, GTP => 7-Aminomethyl-7-deazaguanine (module M00988, complete in this genome)]
1) GTP => Formamidopyrimidine nucleoside triphosphate. GTP + H2O <=> Formamidopyrimidine nucleoside triphosphate (R00428, EC 3.5.4.16). Catalysed by GTP cyclohydrolase IA: folE (M5V91_01460).
2) Formamidopyrimidine nucleoside triphosphate => 2,5-Diaminopyrimidine nucleoside triphosphate. Formamidopyrimidine nucleoside triphosphate + H2O <=> 2,5-Diaminopyrimidine nucleoside triphosphate + Formate (R05046, EC 3.5.4.16). Catalysed by GTP cyclohydrolase IA: folE.
3) 2,5-Diaminopyrimidine nucleoside triphosphate <=> 2,5-Diamino-6-(5'-triphosphoryl-3',4'-trihydroxy-2'-oxopentyl)-amino-4-oxopyrimidine (R05048, EC 3.5.4.16). Catalysed by GTP cyclohydrolase IA: folE.
4) 2,5-Diamino-6-(5'-triphosphoryl-3',4'-trihydroxy-2'-oxopentyl)-amino-4-oxopyrimidine => 7,8-Dihydroneopterin 3'-triphosphate. 7,8-Dihydroneopterin 3'-triphosphate + H2O <=> 2,5-Diamino-6-(5'-triphosphoryl-3',4'-trihydroxy-2'-oxopentyl)-amino-4-oxopyrimidine (R04639, EC 3.5.4.16). Catalysed by GTP cyclohydrolase IA: folE.
5) 7,8-Dihydroneopterin 3'-triphosphate => 6-Carboxy-5,6,7,8-tetrahydropterin. 7,8-Dihydroneopterin 3'-triphosphate + H2O <=> 6-Carboxy-5,6,7,8-tetrahydropterin + Acetaldehyde + Triphosphate (R09959, EC 4.1.2.50). Catalysed by 6-pyruvoyltetrahydropterin/6-carboxytetrahydropterin synthase: queD (M5V91_08090).
6) 6-Carboxy-5,6,7,8-tetrahydropterin => 7-Carboxy-7-carbaguanine. 6-Carboxy-5,6,7,8-tetrahydropterin <=> 7-Carboxy-7-carbaguanine + Ammonia (R10002, EC 4.3.99.3). Catalysed by 7-carboxy-7-deazaguanine synthase: queE (M5V91_08095).
7) 7-Carboxy-7-carbaguanine => 7-Cyano-7-carbaguanine. 2 ATP + Ammonia + 7-Carboxy-7-carbaguanine <=> 2 AMP + 2 Diphosphate + 7-Cyano-7-carbaguanine (R09978, EC 6.3.4.20). Catalysed by 7-cyano-7-deazaguanine synthase: queC (M5V91_08085).
8) 7-Cyano-7-carbaguanine => 7-Aminomethyl-7-carbaguanine. 7-Aminomethyl-7-carbaguanine + 2 NADP+ <=> 7-Cyano-7-carbaguanine + 2 NADPH + 2 H+ (R07605, EC 1.7.1.13). Catalysed by 7-cyano-7-deazaguanine reductase: queF (M5V91_16290).

[Further reactions]
  7,8-Dihydroneopterin 3'-triphosphate => 7,8-Dihydroneopterin. 7,8-Dihydroneopterin 3'-triphosphate + 3 H2O <=> 7,8-Dihydroneopterin + 3 Orthophosphate (R04620, EC 3.1.3.1). Catalysed by alkaline phosphatase: M5V91_00680, M5V91_25210.
  6-(Hydroxymethyl)-7,8-dihydropterin => 6-Hydroxymethyl-7,8-dihydropterin diphosphate. ATP + 6-(Hydroxymethyl)-7,8-dihydropterin <=> AMP + 6-Hydroxymethyl-7,8-dihydropterin diphosphate (R03503, EC 2.7.6.3). Catalysed by 2-amino-4-hydroxy-6-hydroxymethyldihydropteridine diphosphokinase: folK (M5V91_21755).
  6-(Hydroxymethyl)-7,8-dihydropterin => Dihydropteroate. 6-(Hydroxymethyl)-7,8-dihydropterin + 4-Aminobenzoate <=> Dihydropteroate + H2O (R03066, EC 2.5.1.15). Catalysed by dihydropteroate synthase: folP (M5V91_21765).
  6-Hydroxymethyl-7,8-dihydropterin diphosphate => Dihydropteroate. 6-Hydroxymethyl-7,8-dihydropterin diphosphate + 4-Aminobenzoate <=> Diphosphate + Dihydropteroate (R03067, EC 2.5.1.15). Catalysed by dihydropteroate synthase: folP.
  7,8-Dihydroneopterin 3'-triphosphate => 6-Pyruvoyltetrahydropterin. 7,8-Dihydroneopterin 3'-triphosphate <=> 6-Pyruvoyltetrahydropterin + Triphosphate (R04286, EC 4.2.3.12). Catalysed by 6-pyruvoyltetrahydropterin/6-carboxytetrahydropterin synthase: queD.
  Molybdopterin => Adenylated molybdopterin. ATP + Molybdopterin <=> Diphosphate + Adenylated molybdopterin (R09726, EC 2.7.7.75). Catalysed by molybdopterin adenylyltransferase: M5V91_27040.
  4a-Hydroxytetrahydrobiopterin => Dihydrobiopterin. 4a-Hydroxytetrahydrobiopterin <=> Dihydrobiopterin + H2O (R04734, EC 4.2.1.96). Catalysed by 4a-hydroxytetrahydrobiopterin dehydratase: M5V91_19225.
  4-Amino-4-deoxychorismate => 4-Aminobenzoate. 4-Amino-4-deoxychorismate <=> 4-Aminobenzoate + Pyruvate (R05553, EC 4.1.3.38). Catalysed by 4-amino-4-deoxychorismate lyase: pabC (M5V91_21770).
  Chorismate => 4-Amino-4-deoxychorismate. Chorismate + 2 L-Glutamine + H2O <=> 4-Amino-4-deoxychorismate + 2 L-Glutamate + Ammonia (R12939, EC 2.6.1.123). Catalysed by 4-amino-4-deoxychorismate synthase (2-amino-4-deoxychorismate-forming) component II: pabA (M5V91_21775).

[Modules complete in this genome]
  PreQ1 biosynthesis, GTP => 7-Aminomethyl-7-deazaguanine (M00988)
